Organism: Homo sapiens
Evidence: text mining, prediction, high-throughput screens or automatic expansion of pathway diagrams; not curated as such by hand

Text-mined or predicted regulation:
1. Transcription factors without a cited paper, each regulates transcription of [this gene product]: FOXA1, TFAP2C [PAZAR, DoRothEA confidence D]

Target: KLRF2
Identifier: D3W0D1
Protein name: Killer cell lectin-like receptor subfamily F member 2